Galactose metabolism in Xenorhabdus eapokensis

Class: Carbohydrate metabolism. Proteins placed by automatic annotation (unreviewed entries).

Member: galactokinase (EC 2.7.1.6). Genes: galK (Xedl_01282, A0A1Q5TS76)
  alpha-D-galactose + ATP = alpha-D-galactose 1-phosphate + ADP + H(+) [RHEA:13553]
Member: UDP-glucose--hexose-1-phosphate uridylyltransferase (EC 2.7.7.12). Genes: Xedl_01281 (A0A1Q5TVB9)
  alpha-D-galactose 1-phosphate + UDP-alpha-D-glucose = alpha-D-glucose 1-phosphate + UDP-alpha-D-galactose [RHEA:13989]
Member: UDP-glucose 4-epimerase (EC 5.1.3.2). Genes: Xedl_01280 (A0A1Q5TS92)
  UDP-alpha-D-glucose = UDP-alpha-D-galactose [RHEA:22168]
